One subsystem of Path2Models BMID000000142614, a genome-scale metabolic model of Cryptococcus gattii serotype B (strain WM276 / ATCC MYA-4071): 1 reaction and 1 gene.
The model assigns no subsystems; reactions are grouped by the KEGG pathway of their KEGG reaction, so a group may be only a fragment of its pathway. Arrows are two-way because the pipeline did not curate directions.

1. Acetyl-CoA:carbon-dioxide ligase (ADP-forming), EC 6.4.1.2
   H(+) + malonyl-CoA(5-) + ADP + phosphate <=> acetyl-CoA(4-) + ATP + bicarbonate  (intracellular)
   Genes: CGB_F3610C

Subsystem: Tetracycline biosynthesis